Metabolic network rhea_BIFLO of Bifidobacterium longum (strain NCC 2705): one group of reactions.

- histidinol dehydrogenase: L-histidine + 2 NADH + 3 H(+) <=> L-histidinol + 2 NAD(+) + H2O [generic compartment 1]. Genes: BL1295
- L-lactate dehydrogenase: NADH + H(+) + pyruvate <=> NAD(+) + (S)-lactate [generic compartment 1]. Genes: BL0710 or BL1308
- 3-isopropylmalate dehydrogenase: NADH + CO2 + 4-methyl-2-oxopentanoate <=> NAD(+) + (2R,3S)-3-isopropylmalate [generic compartment 1]. Genes: BL1218
- ketol-acid reductoisomerase (NADP(+)): (2R,3R)-2,3-dihydroxy-3-methylpentanoate + NADP(+) <=> NADPH + H(+) + (S)-2-ethyl-2-hydroxy-3-oxobutanoate [generic compartment 1]. Genes: BL0530 or BL0531
- 1-deoxy-D-xylulose-5-phosphate reductoisomerase: NADP(+) + 2-C-methyl-D-erythritol 4-phosphate <=> NADPH + H(+) + 1-deoxy-D-xylulose 5-phosphate [generic compartment 1]. Genes: BL0097
- ketol-acid reductoisomerase (NADP(+)): (2S)-2-acetolactate + NADPH + H(+) <=> NADP(+) + (2R)-2,3-dihydroxy-3-methylbutanoate [generic compartment 1]. Genes: BL0530 or BL0531
- IMP dehydrogenase: IMP + NAD(+) + H2O <=> XMP + NADH + H(+) [generic compartment 1]. Genes: BL1722
- glycerol-3-phosphate dehydrogenase [NAD(P)(+)]: NADH + H(+) + dihydroxyacetone phosphate <=> NAD(+) + sn-glycerol 3-phosphate [generic compartment 1]. Genes: BL0346
- glycerol-3-phosphate dehydrogenase [NAD(P)(+)]: NADP(+) + sn-glycerol 3-phosphate <=> NADPH + H(+) + dihydroxyacetone phosphate [generic compartment 1]. Genes: BL0346

Group: Oxidoreductases: acting on the CH-OH group of donors (EC 1.1)
